Organism: Aspergillus puulaauensis. Proteins placed by automatic annotation (unreviewed entries).

Sub-pathway: FMN from riboflavin (ATP route)
Step 1 of 1: riboflavin kinase (EC 2.7.1.26). Genes: FMN1 (APUU_80579A, A0A7R7XYZ3)
  riboflavin + ATP = FMN + ADP + H(+) [RHEA:14357]

Pathway: FMN biosynthesis (cofactor biosynthesis) in Aspergillus puulaauensis.
